Organism: Pannonibacter phragmitetus 31801, genome GCF_001484065.1 (Alphaproteobacteria); 10 of 12 orthologous groups of one pathway present.

- CpaA, Flp/Tad pilus assembly peptidase CpaA/TadV (COG4960): APZ00_RS03255 (WP_050472203.1, 171 aa)
- CpaB, Flp/Tad pilus assembly protein CpaB/RcpC (COG3745): APZ00_RS03250 (WP_050472202.1, 260 aa)
- CpaC, Flp/Tad pilus assembly secretin CpaC/RcpA (COG4964): APZ00_RS03245 (WP_208982611.1, 476 aa), APZ00_RS03265 (WP_058898030.1, 161 aa)
- CpaE, Flp/Tad pilus assembly ATPase CpaE/TadZ, contains N-terminal REC/TadZ_N domain (COG4963): APZ00_RS03235 (WP_058898028.1, 430 aa)
- CpaF, Flp/Tad pilus assembly ATPase CpaF/TadA (COG4962): APZ00_RS02900 (WP_040673407.1, 332 aa), APZ00_RS03230 (WP_058898027.1, 496 aa), APZ00_RS10815 (WP_012092655.1, 332 aa), APZ00_RS15805 (WP_024898973.1, 329 aa), APZ00_RS17075 (WP_058899648.1, 327 aa)
- Flp, Flp/Tad pilus pilin protein Flp (COG3847): APZ00_RS03260 (WP_058898029.1, 59 aa), APZ00_RS08305 (WP_197717536.1, 77 aa)
- TadB, Flp/Tad pilus assembly platform protein TadB (COG4965): APZ00_RS03225 (WP_058898026.1, 340 aa)
- TadC, Flp/Tad pilus assembly platform protein TadC (COG2064): APZ00_RS03220 (WP_050472198.1, 326 aa)
- TadD, Flp/Tad pilus assembly pilotin TadD, contains TPR repeats (COG5010): APZ00_RS03215 (WP_244284659.1, 269 aa)
- TadE, Flp/Tad pilus assembly protein TadE/TadG (TadG includes C-terminal von Willebrand factor A (vWFA) domain) (COG4961): APZ00_RS03270 (WP_208991426.1, 185 aa), APZ00_RS03275 (WP_050472207.1, 201 aa), APZ00_RS06600 (WP_058898431.1, 481 aa)
Not found in this genome: RcpB (COG6008), TadF (COG6007)

Pathway or system: Flp/Tad pili.
